Zpz_sc02813.1.g00030.1.sm.mk targets (part 4 of 8)
Zoysia pacifica, PlantRegMap

Genes with the motif in their promoter, continued:
Zpz_sc00927.1.g00120.1.am.mk, Zpz_sc00375.1.g00030.1.am.mk, Zpz_sc01217.1.g00080.1.sm.mkhc, Zpz_sc00578.1.g00110.1.am.mk, Zpz_sc03383.1.g00030.1.sm.mkhc, Zpz_sc00175.1.g00040.1.am.mk, Zpz_sc00155.1.g00440.1.am.mk, Zpz_sc00220.1.g00050.1.sm.mkhc, Zpz_sc00127.1.g00320.1.sm.mkhc, Zpz_sc03475.1.g00050.1.am.mkhc, Zpz_sc00313.1.g00380.1.am.mkhc, Zpz_sc04000.1.g00050.1.am.mk, Zpz_sc01002.1.g00090.1.sm.mkhc, Zpz_sc00017.1.g00360.1.sm.mkhc, Zpz_sc00119.1.g00160.1.am.mk, Zpz_sc03716.1.g00030.1.sm.mkhc, Zpz_sc03231.1.g00010.1.sm.mk, Zpz_sc01264.1.g00080.1.sm.mk, Zpz_sc02301.1.g00020.1.sm.mkhc, Zpz_sc01959.1.g00100.1.am.mk, Zpz_sc00446.1.g00020.1.es.mkhc, Zpz_sc08406.1.g00010.1.sm.mk, Zpz_sc00771.1.g00030.1.am.mk, Zpz_sc01789.1.g00100.1.sm.mkhc, Zpz_sc03004.1.g00090.1.am.mk,
Zpz_sc01113.1.g00120.1.sm.mk, Zpz_sc03298.1.g00070.1.am.mk, Zpz_sc04678.1.g00020.1.sm.mkhc, Zpz_sc00452.1.g00300.1.sm.mkhc, Zpz_sc00063.1.g00470.1.sm.mkhc, Zpz_sc04043.1.g00020.1.sm.mk, Zpz_sc00063.1.g00310.1.am.mk, Zpz_sc01610.1.g00080.1.am.mk, Zpz_sc00245.1.g00160.1.am.mk, Zpz_sc01591.1.g00180.1.sm.mkhc, Zpz_sc01752.1.g00140.1.am.mk, Zpz_sc01695.1.g00050.1.am.mk, Zpz_sc00630.1.g00090.1.am.mkhc, Zpz_sc02794.1.g00030.1.sm.mk, Zpz_sc00327.1.g00180.1.sm.mkhc, Zpz_sc02733.1.g00010.1.am.mk, Zpz_sc01717.1.g00080.1.sm.mkhc, Zpz_sc02577.1.g00070.1.sm.mkhc, Zpz_sc00464.1.g00190.1.am.mk, Zpz_sc02619.1.g00090.1.am.mk, Zpz_sc00414.1.g00180.1.sm.mkhc, Zpz_sc00891.1.g00180.1.sm.mk, Zpz_sc00965.1.g00060.1.am.mk, Zpz_sc01536.1.g00210.1.sm.mkhc, Zpz_sc00504.1.g00050.1.am.mk,
Zpz_sc01808.1.g00070.1.sm.mkhc, Zpz_sc02591.1.g00050.1.sm.mk, Zpz_sc01526.1.g00160.1.sm.mkhc, Zpz_sc00475.1.g00350.1.sm.mk, Zpz_sc00338.1.g00050.1.am.mk, Zpz_sc00406.1.g00240.1.sm.mkhc, Zpz_sc00405.1.g00080.1.sm.mk, Zpz_sc00493.1.g00050.1.am.mk, Zpz_sc00712.1.g00100.1.es.mkhc, Zpz_sc02549.1.g00090.1.sm.mk, Zpz_sc02240.1.g00010.1.sm.mk, Zpz_sc04020.1.g00060.1.am.mk, Zpz_sc01176.1.g00240.1.sm.mk, Zpz_sc00154.1.g00130.1.sm.mk, Zpz_sc00314.1.g00210.1.am.mk, Zpz_sc00365.1.g00350.1.am.mk, Zpz_sc02254.1.g00030.1.sm.mkhc, Zpz_sc00201.1.g00150.1.sm.mkhc, Zpz_sc02932.1.g00120.1.sm.mkhc, Zpz_sc01884.1.g00090.1.sm.mkhc, Zpz_sc02518.1.g00020.1.sm.mkhc, Zpz_sc05263.1.g00020.1.am.mk, Zpz_sc01730.1.g00100.1.sm.mk, Zpz_sc00084.1.g00580.1.am.mk, Zpz_sc01000.1.g00010.1.am.mk,
Zpz_sc01016.1.g00050.1.sm.mkhc, Zpz_sc04598.1.g00030.1.sm.mk, Zpz_sc08835.1.g00010.1.am.mk, Zpz_sc01603.1.g00060.1.sm.mkhc, Zpz_sc00627.1.g00330.1.sm.mk, Zpz_sc00814.1.g00090.1.sm.mk, Zpz_sc00180.1.g00190.1.sm.mkhc, Zpz_sc00692.1.g00100.1.am.mk, Zpz_sc00817.1.g00030.1.sm.mk, Zpz_sc02235.1.g00050.1.am.mk, Zpz_sc00896.1.g00030.1.am.mk, Zpz_sc00412.1.g00350.1.am.mk, Zpz_sc02359.1.g00030.1.sm.mk, Zpz_sc03332.1.g00010.1.am.mk, Zpz_sc03455.1.g00080.1.am.mk, Zpz_sc00845.1.g00050.1.sm.mkhc, Zpz_sc01446.1.g00060.1.am.mk, Zpz_sc00239.1.g00040.1.am.mk, Zpz_sc02333.1.g00030.1.sm.mk, Zpz_sc01248.1.g00080.1.sm.mkhc, Zpz_sc01528.1.g00040.1.sm.mkhc, Zpz_sc01289.1.g00180.1.sm.mk, Zpz_sc03173.1.g00010.1.sm.mk, Zpz_sc00475.1.g00210.1.sm.mk, Zpz_sc02818.1.g00060.1.am.mk,
Zpz_sc01292.1.g00060.1.am.mk, Zpz_sc00316.1.g00360.1.am.mkhc, Zpz_sc03262.1.g00060.1.sm.mk, Zpz_sc01506.1.g00040.1.am.mkhc, Zpz_sc00836.1.g00100.1.sm.mkhc, Zpz_sc03188.1.g00040.1.am.mkhc, Zpz_sc01064.1.g00010.1.sm.mk, Zpz_sc00172.1.g00130.1.sm.mkhc, Zpz_sc01546.1.g00050.1.sm.mk, Zpz_sc04887.1.g00030.1.am.mkhc, Zpz_sc00033.1.g00630.1.sm.mkhc, Zpz_sc00706.1.g00190.1.sm.mkhc, Zpz_sc00363.1.g00390.1.sm.mk, Zpz_sc00157.1.g00200.1.sm.mk, Zpz_sc00289.1.g00320.1.sm.mkhc, Zpz_sc03929.1.g00010.1.am.mk, Zpz_sc02610.1.g00110.1.sm.mkhc, Zpz_sc00597.1.g00040.1.sm.mk, Zpz_sc01702.1.g00060.1.am.mk, Zpz_sc02350.1.g00010.1.sm.mk, Zpz_sc03507.1.g00020.1.am.mk, Zpz_sc01500.1.g00010.1.am.mk, Zpz_sc00337.1.g00280.1.am.mk, Zpz_sc00040.1.g00560.1.sm.mkhc, Zpz_sc01957.1.g00100.1.sm.mkhc,
Zpz_sc01226.1.g00070.1.sm.mk, Zpz_sc02688.1.g00140.1.am.mk, Zpz_sc00084.1.g00150.1.sm.mkhc, Zpz_sc03932.1.g00010.1.am.mk, Zpz_sc00781.1.g00020.1.sm.mk, Zpz_sc06213.1.g00010.1.am.mk, Zpz_sc00269.1.g00320.1.am.mk, Zpz_sc02690.1.g00060.1.sm.mk, Zpz_sc00470.1.g00220.1.am.mk, Zpz_sc00432.1.g00110.1.sm.mk, Zpz_sc00695.1.g00190.1.am.mk, Zpz_sc00362.1.g00210.1.sm.mkhc, Zpz_sc02741.1.g00050.1.am.mk, Zpz_sc02018.1.g00030.1.am.mk, Zpz_sc00546.1.g00180.1.sm.mkhc, Zpz_sc01438.1.g00070.1.am.mk, Zpz_sc01409.1.g00050.1.sm.mkhc, Zpz_sc03866.1.g00010.1.am.mk, Zpz_sc00839.1.g00080.1.sm.mk, Zpz_sc00157.1.g00550.1.am.mk, Zpz_sc01181.1.g00070.1.am.mk, Zpz_sc01602.1.g00200.1.am.mk, Zpz_sc00436.1.g00050.1.sm.mk, Zpz_sc00535.1.g00160.1.sm.mk, Zpz_sc02228.1.g00090.1.am.mk,
Zpz_sc03049.1.g00050.1.am.mk, Zpz_sc00373.1.g00190.1.sm.mkhc, Zpz_sc00622.1.g00220.1.am.mk, Zpz_sc00604.1.g00040.1.sm.mk, Zpz_sc00386.1.g00030.1.am.mk, Zpz_sc01963.1.g00030.1.sm.mk, Zpz_sc01559.1.g00240.1.am.mk, Zpz_sc01431.1.g00210.1.sm.mkhc, Zpz_sc00045.1.g00110.1.sm.mk, Zpz_sc00017.1.g00440.1.am.mkhc, Zpz_sc00996.1.g00130.1.sm.mk, Zpz_sc00174.1.g00060.1.am.mk, Zpz_sc01018.1.g00080.1.am.mk, Zpz_sc01900.1.g00190.1.sm.mkhc, Zpz_sc01248.1.g00120.1.sm.mk, Zpz_sc01737.1.g00090.1.sm.mkhc, Zpz_sc02744.1.g00060.1.am.mk, Zpz_sc00345.1.g00070.1.sm.mkhc, Zpz_sc00278.1.g00460.1.sm.mkhc, Zpz_sc00926.1.g00100.1.sm.mkhc, Zpz_sc00767.1.g00030.1.sm.mk, Zpz_sc03211.1.g00030.1.am.mk, Zpz_sc00235.1.g00540.1.am.mkhc, Zpz_sc02352.1.g00020.1.am.mkhc, Zpz_sc00366.1.g00080.1.am.mk,
Zpz_sc00661.1.g00290.1.am.mk, Zpz_sc02863.1.g00010.1.am.mk, Zpz_sc03259.1.g00030.1.sm.mkhc, Zpz_sc00722.1.g00070.1.am.mk, Zpz_sc03024.1.g00030.1.sm.mk, Zpz_sc01490.1.g00020.1.sm.mk, Zpz_sc02515.1.g00070.1.am.mkhc, Zpz_sc02102.1.g00100.1.sm.mkhc, Zpz_sc00411.1.g00060.1.sm.mkhc, Zpz_sc03163.1.g00040.1.am.mk, Zpz_sc07240.1.g00010.1.am.mk, Zpz_sc00274.1.g00460.1.am.mk, Zpz_sc00175.1.g00240.1.am.mk, Zpz_sc02400.1.g00090.1.sm.mk, Zpz_sc00226.1.g00220.1.am.mk, Zpz_sc01645.1.g00110.1.sm.mk, Zpz_sc01701.1.g00150.1.sm.mk, Zpz_sc02236.1.g00090.1.am.mk, Zpz_sc03467.1.g00020.1.sm.mkhc, Zpz_sc04147.1.g00060.1.sm.mkhc, Zpz_sc01458.1.g00080.1.am.mk, Zpz_sc01159.1.g00170.1.sm.mkhc, Zpz_sc00857.1.g00300.1.sm.mkhc, Zpz_sc00976.1.g00030.1.am.mk, Zpz_sc00246.1.g00430.1.sm.mkhc,
Zpz_sc00242.1.g00350.1.sm.mk, Zpz_sc00216.1.g00090.1.am.mk, Zpz_sc01641.1.g00040.1.am.mk, Zpz_sc05073.1.g00010.1.sm.mk, Zpz_sc00148.1.g00460.1.sm.mkhc, Zpz_sc03028.1.g00020.1.sm.mkhc, Zpz_sc00527.1.g00040.1.sm.mkhc, Zpz_sc05008.1.g00040.1.am.mk, Zpz_sc00423.1.g00080.1.sm.mk, Zpz_sc01719.1.g00180.1.sm.mk, Zpz_sc02235.1.g00060.1.am.mk, Zpz_sc00001.1.g00270.1.sm.mk, Zpz_sc01882.1.g00100.1.sm.mkhc, Zpz_sc00184.1.g00170.1.am.mk, Zpz_sc02218.1.g00120.1.sm.mk, Zpz_sc00772.1.g00150.1.sm.mkhc, Zpz_sc01455.1.g00100.1.am.mk, Zpz_sc00213.1.g00020.1.am.mk, Zpz_sc00089.1.g00320.1.am.mk, Zpz_sc00480.1.g00150.1.am.mk, Zpz_sc00532.1.g00260.1.sm.mk, Zpz_sc00033.1.g00670.1.am.mkhc, Zpz_sc00183.1.g00100.1.sm.mkhc, Zpz_sc01609.1.g00040.1.am.mk, Zpz_sc01131.1.g00130.1.am.mk,
Zpz_sc00427.1.g00160.1.sm.mkhc, Zpz_sc01250.1.g00210.1.sm.mk, Zpz_sc05338.1.g00010.1.am.mk, Zpz_sc00155.1.g00420.1.sm.mk, Zpz_sc00889.1.g00370.1.sm.mk, Zpz_sc00439.1.g00190.1.am.mk, Zpz_sc00481.1.g00110.1.am.mk, Zpz_sc02414.1.g00180.1.sm.mkhc, Zpz_sc02060.1.g00100.1.sm.mk, Zpz_sc01121.1.g00040.1.am.mk, Zpz_sc01039.1.g00070.1.sm.mkhc, Zpz_sc00036.1.g00850.1.sm.mk, Zpz_sc00992.1.g00170.1.am.mkhc, Zpz_sc00451.1.g00090.1.am.mk, Zpz_sc00320.1.g00020.1.am.mk, Zpz_sc02243.1.g00060.1.sm.mkhc, Zpz_sc02540.1.g00060.1.sm.mkhc, Zpz_sc00507.1.g00080.1.am.mk, Zpz_sc00684.1.g00140.1.am.mk, Zpz_sc01038.1.g00150.1.sm.mk, Zpz_sc00264.1.g00080.1.am.mk, Zpz_sc01643.1.g00010.1.am.mk, Zpz_sc03836.1.g00050.1.am.mk, Zpz_sc02022.1.g00020.1.sm.mk, Zpz_sc03049.1.g00060.1.am.mkhc,
Zpz_sc02796.1.g00120.1.sm.mk, Zpz_sc00579.1.g00340.1.am.mk, Zpz_sc00360.1.g00290.1.sm.mkhc, Zpz_sc00274.1.g00220.1.sm.mk, Zpz_sc00301.1.g00240.1.sm.mkhc, Zpz_sc01060.1.g00040.1.sm.mkhc, Zpz_sc00966.1.g00020.1.am.mk, Zpz_sc00348.1.g00150.1.am.mk, Zpz_sc00591.1.g00210.1.sm.mkhc, Zpz_sc00196.1.g00210.1.sm.mk, Zpz_sc02023.1.g00070.1.sm.mkhc, Zpz_sc01795.1.g00120.1.sm.mk, Zpz_sc02239.1.g00060.1.am.mkhc, Zpz_sc01506.1.g00050.1.sm.mk, Zpz_sc03941.1.g00030.1.sm.mkhc, Zpz_sc06213.1.g00020.1.am.mk, Zpz_sc00286.1.g00480.1.sm.mk, Zpz_sc00012.1.g00310.1.sm.mk, Zpz_sc00916.1.g00040.1.sm.mk, Zpz_sc00208.1.g00140.1.sm.mk, Zpz_sc01862.1.g00030.1.sm.mk, Zpz_sc01509.1.g00070.1.sm.mkhc, Zpz_sc00887.1.g00080.1.sm.mkhc, Zpz_sc02686.1.g00080.1.sm.mkhc, Zpz_sc00184.1.g00060.1.sm.mk,
Zpz_sc01413.1.g00020.1.sm.mk, Zpz_sc01976.1.g00080.1.sm.mk, Zpz_sc00991.1.g00140.1.sm.mkhc, Zpz_sc01118.1.g00030.1.am.mk, Zpz_sc02649.1.g00070.1.sm.mk, Zpz_sc01782.1.g00160.1.sm.mk, Zpz_sc01581.1.g00150.1.sm.mkhc, Zpz_sc00286.1.g00240.1.sm.mkhc, Zpz_sc02070.1.g00070.1.sm.mkhc, Zpz_sc00287.1.g00100.1.am.mkhc, Zpz_sc00668.1.g00050.1.am.mk, Zpz_sc01814.1.g00070.1.am.mk, Zpz_sc00976.1.g00040.1.sm.mkhc, Zpz_sc00844.1.g00240.1.sm.mkhc, Zpz_sc00315.1.g00460.1.sm.mkhc, Zpz_sc02522.1.g00040.1.sm.mkhc, Zpz_sc02709.1.g00030.1.sm.mkhc, Zpz_sc00449.1.g00070.1.sm.mkhc, Zpz_sc00029.1.g00870.1.am.mk, Zpz_sc02153.1.g00020.1.sm.mk, Zpz_sc00035.1.g00100.1.sm.mkhc, Zpz_sc00421.1.g00310.1.am.mk, Zpz_sc00829.1.g00160.1.am.mk, Zpz_sc00790.1.g00110.1.sm.mk, Zpz_sc00039.1.g00700.1.sm.mkhc,
Zpz_sc02183.1.g00060.1.am.mk, Zpz_sc00522.1.g00240.1.sm.mk, Zpz_sc00928.1.g00110.1.am.mk, Zpz_sc01469.1.g00020.1.sm.mk, Zpz_sc00386.1.g00070.1.sm.mkhc, Zpz_sc00508.1.g00050.1.am.mk, Zpz_sc00192.1.g00360.1.sm.mkhc, Zpz_sc00136.1.g00150.1.am.mk, Zpz_sc03302.1.g00010.1.am.mk, Zpz_sc02446.1.g00090.1.am.mk, Zpz_sc00054.1.g00110.1.sm.mkhc, Zpz_sc01476.1.g00070.1.sm.mkhc, Zpz_sc01282.1.g00030.1.sm.mk, Zpz_sc00022.1.g00510.1.sm.mkhc, Zpz_sc02625.1.g00060.1.am.mk, Zpz_sc00006.1.g00090.1.sm.mk, Zpz_sc01238.1.g00010.1.am.mk, Zpz_sc00816.1.g00270.1.am.mk, Zpz_sc03210.1.g00040.1.am.mk, Zpz_sc01226.1.g00080.1.sm.mk, Zpz_sc01414.1.g00060.1.sm.mk, Zpz_sc01723.1.g00110.1.am.mkhc, Zpz_sc03174.1.g00050.1.sm.mk, Zpz_sc03136.1.g00050.1.sm.mkhc, Zpz_sc01941.1.g00100.1.sm.mk,
Zpz_sc00957.1.g00110.1.sm.mkhc, Zpz_sc01502.1.g00130.1.am.mk, Zpz_sc03245.1.g00040.1.sm.mkhc, Zpz_sc07085.1.g00010.1.am.mk, Zpz_sc00971.1.g00070.1.am.mk, Zpz_sc01176.1.g00030.1.am.mk, Zpz_sc05299.1.g00030.1.sm.mk, Zpz_sc00388.1.g00050.1.am.mk, Zpz_sc00249.1.g00130.1.am.mkhc, Zpz_sc00288.1.g00360.1.am.mk, Zpz_sc00457.1.g00050.1.am.mk, Zpz_sc01027.1.g00060.1.am.mk, Zpz_sc05516.1.g00010.1.am.mk, Zpz_sc00818.1.g00210.1.sm.mk, Zpz_sc00495.1.g00150.1.am.mkhc, Zpz_sc01489.1.g00090.1.sm.mk, Zpz_sc00294.1.g00160.1.sm.mk, Zpz_sc09325.1.g00010.1.am.mk, Zpz_sc00089.1.g00060.1.sm.mk, Zpz_sc01502.1.g00120.1.am.mk, Zpz_sc01336.1.g00110.1.am.mk, Zpz_sc01238.1.g00020.1.sm.mkhc, Zpz_sc00365.1.g00340.1.sm.mkhc, Zpz_sc00580.1.g00050.1.am.mk, Zpz_sc00559.1.g00180.1.sm.mkhc,
Zpz_sc00033.1.g00520.1.sm.mkhc, Zpz_sc01085.1.g00010.1.am.mk, Zpz_sc01959.1.g00020.1.am.mk, Zpz_sc05958.1.g00010.1.sm.mkhc, Zpz_sc01498.1.g00070.1.am.mkhc, Zpz_sc00003.1.g01590.1.am.mkhc, Zpz_sc00355.1.g00310.1.am.mkhc, Zpz_sc01323.1.g00090.1.sm.mkhc, Zpz_sc00375.1.g00440.1.sm.mk, Zpz_sc03258.1.g00080.1.sm.mk, Zpz_sc01258.1.g00170.1.sm.mkhc, Zpz_sc00016.1.g01490.1.sm.mkhc, Zpz_sc00713.1.g00140.1.am.mk, Zpz_sc00407.1.g00210.1.sm.mk, Zpz_sc02127.1.g00110.1.sm.mkhc, Zpz_sc01724.1.g00030.1.sm.mkhc, Zpz_sc00141.1.g00490.1.am.mk, Zpz_sc00013.1.g00390.1.sm.mkhc, Zpz_sc01662.1.g00100.1.sm.mk, Zpz_sc00829.1.g00110.1.sm.mkhc, Zpz_sc00275.1.g00200.1.sm.mk, Zpz_sc00312.1.g00220.1.sm.mk, Zpz_sc00372.1.g00330.1.sm.mk, Zpz_sc01132.1.g00050.1.sm.mk, Zpz_sc01680.1.g00080.1.am.mk,
Zpz_sc01834.1.g00100.1.sm.mk, Zpz_sc05037.1.g00030.1.sm.mk, Zpz_sc00141.1.g00440.1.am.mk, Zpz_sc00277.1.g00010.1.am.mk, Zpz_sc03269.1.g00040.1.am.mk, Zpz_sc00470.1.g00210.1.sm.mkhc, Zpz_sc00927.1.g00070.1.am.mk, Zpz_sc00529.1.g00260.1.am.mk, Zpz_sc00079.1.g00150.1.am.mk, Zpz_sc01272.1.g00100.1.sm.mkhc, Zpz_sc00358.1.g00430.1.sm.mkhc, Zpz_sc02430.1.g00090.1.am.mk, Zpz_sc01149.1.g00090.1.am.mk, Zpz_sc00693.1.g00020.1.am.mkhc, Zpz_sc00005.1.g00340.1.sm.mk, Zpz_sc00373.1.g00130.1.sm.mk, Zpz_sc00371.1.g00240.1.sm.mkhc, Zpz_sc02116.1.g00080.1.sm.mkhc, Zpz_sc01770.1.g00070.1.am.mk, Zpz_sc06053.1.g00030.1.am.mk, Zpz_sc02612.1.g00050.1.sm.mkhc, Zpz_sc00339.1.g00370.1.am.mk, Zpz_sc03825.1.g00020.1.am.mk, Zpz_sc01322.1.g00210.1.am.mk, Zpz_sc00802.1.g00220.1.am.mk,
Zpz_sc02468.1.g00020.1.sm.mkhc, Zpz_sc00794.1.g00230.1.am.mk, Zpz_sc00486.1.g00300.1.am.mk, Zpz_sc00309.1.g00040.1.am.mk, Zpz_sc03887.1.g00010.1.am.mk, Zpz_sc00091.1.g00270.1.sm.mkhc, Zpz_sc00035.1.g00600.1.sm.mk, Zpz_sc01024.1.g00070.1.am.mk, Zpz_sc00675.1.g00230.1.sm.mkhc, Zpz_sc00521.1.g00240.1.am.mk, Zpz_sc02551.1.g00030.1.sm.mkhc, Zpz_sc01782.1.g00070.1.am.mk, Zpz_sc00699.1.g00210.1.am.mkhc, Zpz_sc00084.1.g00330.1.sm.mk, Zpz_sc00045.1.g00560.1.am.mk, Zpz_sc04383.1.g00020.1.am.mk, Zpz_sc05706.1.g00030.1.am.mkhc, Zpz_sc03865.1.g00080.1.sm.mkhc, Zpz_sc00735.1.g00100.1.am.mk, Zpz_sc04347.1.g00020.1.sm.mk, Zpz_sc04426.1.g00030.1.am.mkhc, Zpz_sc01491.1.g00090.1.am.mkhc, Zpz_sc00695.1.g00310.1.sm.mk, Zpz_sc00122.1.g00230.1.am.mk, Zpz_sc00004.1.g00290.1.am.mk,
Zpz_sc00237.1.g00440.1.sm.mk, Zpz_sc01872.1.g00120.1.am.mkhc, Zpz_sc01010.1.g00080.1.am.mk, Zpz_sc00300.1.g00040.1.sm.mk, Zpz_sc02173.1.g00090.1.am.mk, Zpz_sc00621.1.g00210.1.am.mk, Zpz_sc03507.1.g00070.1.sm.mk, Zpz_sc01286.1.g00070.1.am.mk, Zpz_sc03060.1.g00070.1.sm.mkhc, Zpz_sc00979.1.g00170.1.sm.mk, Zpz_sc01759.1.g00080.1.am.mk, Zpz_sc00532.1.g00340.1.sm.mk, Zpz_sc01830.1.g00060.1.am.mk, Zpz_sc00243.1.g00170.1.am.mkhc, Zpz_sc00449.1.g00110.1.sm.mk, Zpz_sc01204.1.g00100.1.sm.mk, Zpz_sc01843.1.g00010.1.am.mk, Zpz_sc00375.1.g00170.1.sm.mkhc, Zpz_sc00453.1.g00280.1.sm.mk, Zpz_sc00353.1.g00170.1.am.mk, Zpz_sc03688.1.g00010.1.sm.mk, Zpz_sc03573.1.g00050.1.sm.mk, Zpz_sc01202.1.g00110.1.sm.mkhc, Zpz_sc01390.1.g00060.1.sm.mk, Zpz_sc01289.1.g00080.1.am.mk,
Zpz_sc00907.1.g00020.1.am.mk, Zpz_sc00894.1.g00060.1.am.mkhc, Zpz_sc04191.1.g00050.1.am.mk, Zpz_sc00361.1.g00350.1.sm.mkhc, Zpz_sc01493.1.g00060.1.sm.mk, Zpz_sc00077.1.g00800.1.am.mk, Zpz_sc00336.1.g00130.1.sm.mk, Zpz_sc01159.1.g00040.1.sm.mk, Zpz_sc02166.1.g00070.1.sm.mk, Zpz_sc02211.1.g00020.1.am.mk, Zpz_sc00526.1.g00140.1.am.mk, Zpz_sc02229.1.g00100.1.am.mk, Zpz_sc00725.1.g00180.1.am.mk, Zpz_sc01382.1.g00100.1.sm.mk, Zpz_sc05227.1.g00020.1.am.mk, Zpz_sc01045.1.g00280.1.am.mk, Zpz_sc00058.1.g00850.1.sm.mk, Zpz_sc00891.1.g00080.1.am.mkhc, Zpz_sc00002.1.g00150.1.am.mk, Zpz_sc04359.1.g00030.1.am.mk, Zpz_sc00084.1.g00610.1.es.mkhc, Zpz_sc00192.1.g00260.1.sm.mkhc, Zpz_sc10540.1.g00010.1.sm.mk, Zpz_sc00789.1.g00080.1.am.mk, Zpz_sc00244.1.g00320.1.sm.mkhc,
Zpz_sc00465.1.g00210.1.sm.mkhc, Zpz_sc00481.1.g00100.1.sm.mkhc, Zpz_sc02097.1.g00020.1.sm.mkhc, Zpz_sc01188.1.g00130.1.sm.mkhc, Zpz_sc04183.1.g00030.1.am.mk, Zpz_sc00121.1.g00340.1.sm.mk, Zpz_sc02108.1.g00050.1.am.mkhc, Zpz_sc00267.1.g00150.1.sm.mkhc, Zpz_sc02164.1.g00070.1.am.mk, Zpz_sc02560.1.g00040.1.sm.mkhc, Zpz_sc00064.1.g00420.1.sm.mkhc, Zpz_sc02868.1.g00010.1.am.mk, Zpz_sc00096.1.g00230.1.am.mkhc, Zpz_sc00015.1.g00560.1.sm.mk, Zpz_sc00216.1.g00160.1.am.mk, Zpz_sc00357.1.g00200.1.sm.mk, Zpz_sc01667.1.g00090.1.am.mk, Zpz_sc00097.1.g00440.1.sm.mkhc, Zpz_sc04088.1.g00020.1.am.mk, Zpz_sc05526.1.g00010.1.am.mk, Zpz_sc00095.1.g00420.1.am.mk, Zpz_sc02891.1.g00050.1.sm.mk, Zpz_sc01945.1.g00040.1.sm.mkhc, Zpz_sc00015.1.g00960.1.am.mk, Zpz_sc02994.1.g00060.1.am.mkhc,
Zpz_sc01292.1.g00080.1.am.mk, Zpz_sc00062.1.g00730.1.sm.mk, Zpz_sc00034.1.g00010.1.am.mkhc, Zpz_sc01866.1.g00030.1.am.mk, Zpz_sc00418.1.g00360.1.sm.mkhc, Zpz_sc01364.1.g00030.1.am.mkhc, Zpz_sc00092.1.g00060.1.sm.mkhc, Zpz_sc00587.1.g00180.1.am.mk, Zpz_sc01605.1.g00060.1.sm.mkhc, Zpz_sc02534.1.g00060.1.sm.mk, Zpz_sc01140.1.g00070.1.sm.mkhc, Zpz_sc00517.1.g00290.1.sm.mkhc, Zpz_sc00319.1.g00040.1.am.mkhc, Zpz_sc00382.1.g00430.1.am.mk, Zpz_sc02275.1.g00120.1.sm.mk, Zpz_sc00947.1.g00040.1.am.mk, Zpz_sc01807.1.g00100.1.sm.mkhc, Zpz_sc02556.1.g00090.1.am.mk, Zpz_sc00027.1.g00330.1.sm.mkhc, Zpz_sc00484.1.g00090.1.am.mk, Zpz_sc00916.1.g00240.1.sm.mkhc, Zpz_sc00241.1.g00080.1.am.mk, Zpz_sc00918.1.g00270.1.sm.mkhc, Zpz_sc03483.1.g00030.1.am.mk, Zpz_sc00046.1.g00460.1.sm.mk,
Zpz_sc04209.1.g00040.1.am.mk, Zpz_sc00275.1.g00390.1.am.mk, Zpz_sc02239.1.g00050.1.am.mk, Zpz_sc00838.1.g00060.1.sm.mkhc, Zpz_sc03009.1.g00040.1.am.mk, Zpz_sc00010.1.g00150.1.am.mk, Zpz_sc01682.1.g00080.1.sm.mk, Zpz_sc00095.1.g00680.1.sm.mk, Zpz_sc01330.1.g00030.1.sm.mk, Zpz_sc00261.1.g00570.1.sm.mkhc, Zpz_sc02524.1.g00130.1.sm.mkhc, Zpz_sc03269.1.g00060.1.sm.mk, Zpz_sc03505.1.g00040.1.sm.mk, Zpz_sc00876.1.g00130.1.sm.mkhc, Zpz_sc00797.1.g00320.1.sm.mk, Zpz_sc00027.1.g00180.1.sm.mkhc, Zpz_sc02657.1.g00090.1.am.mk, Zpz_sc02400.1.g00080.1.sm.mk, Zpz_sc00344.1.g00190.1.am.mk, Zpz_sc00685.1.g00040.1.sm.mk, Zpz_sc00171.1.g00670.1.sm.mk, Zpz_sc00733.1.g00020.1.am.mk, Zpz_sc00002.1.g00230.1.sm.mkhc, Zpz_sc01789.1.g00130.1.sm.mkhc, Zpz_sc00476.1.g00030.1.am.mk,
Zpz_sc03794.1.g00010.1.sm.mkhc, Zpz_sc00069.1.g00730.1.am.mk, Zpz_sc01785.1.g00120.1.sm.mkhc, Zpz_sc02295.1.g00020.1.sm.mkhc, Zpz_sc01454.1.g00260.1.sm.mk, Zpz_sc00356.1.g00120.1.am.mk, Zpz_sc00020.1.g01090.1.sm.mk, Zpz_sc06923.1.g00010.1.am.mk, Zpz_sc00389.1.g00070.1.sm.mk, Zpz_sc02038.1.g00010.1.am.mk, Zpz_sc06567.1.g00010.1.sm.mk, Zpz_sc03103.1.g00030.1.am.mkhc, Zpz_sc01323.1.g00030.1.sm.mk, Zpz_sc01056.1.g00050.1.sm.mkhc, Zpz_sc00632.1.g00070.1.am.mk, Zpz_sc02201.1.g00050.1.sm.mk, Zpz_sc01559.1.g00120.1.sm.mk, Zpz_sc02389.1.g00010.1.am.mk, Zpz_sc03246.1.g00050.1.am.mk, Zpz_sc00352.1.g00020.1.am.mk, Zpz_sc01369.1.g00140.1.sm.mkhc, Zpz_sc01591.1.g00150.1.sm.mkhc, Zpz_sc01705.1.g00090.1.sm.mk, Zpz_sc00007.1.g00390.1.am.mk, Zpz_sc00777.1.g00160.1.am.mk,
Zpz_sc00356.1.g00160.1.es.mkhc, Zpz_sc00004.1.g01680.1.sm.mkhc, Zpz_sc03998.1.g00050.1.am.mk, Zpz_sc01489.1.g00070.1.am.mk, Zpz_sc00157.1.g00560.1.sm.mkhc, Zpz_sc02080.1.g00100.1.am.mk, Zpz_sc03467.1.g00060.1.am.mk, Zpz_sc00448.1.g00100.1.sm.mk, Zpz_sc04082.1.g00040.1.am.mk, Zpz_sc00217.1.g00130.1.sm.mk, Zpz_sc01265.1.g00130.1.sm.mk, Zpz_sc00382.1.g00110.1.sm.mkhc, Zpz_sc00426.1.g00200.1.sm.mkhc, Zpz_sc01115.1.g00190.1.sm.mkhc, Zpz_sc02764.1.g00050.1.sm.mkhc, Zpz_sc01427.1.g00070.1.sm.mkhc, Zpz_sc00996.1.g00160.1.sm.mk, Zpz_sc01313.1.g00110.1.am.mk, Zpz_sc00245.1.g00210.1.am.mk, Zpz_sc01236.1.g00030.1.sm.mk, Zpz_sc00695.1.g00300.1.am.mk, Zpz_sc02302.1.g00140.1.am.mk, Zpz_sc00521.1.g00430.1.sm.mk, Zpz_sc02963.1.g00030.1.sm.mk, Zpz_sc06741.1.g00010.1.sm.mk,
Zpz_sc00358.1.g00180.1.am.mk, Zpz_sc00559.1.g00190.1.sm.mkhc, Zpz_sc00385.1.g00020.1.sm.mk, Zpz_sc01555.1.g00090.1.am.mk, Zpz_sc00985.1.g00110.1.sm.mkhc, Zpz_sc01179.1.g00270.1.am.mk, Zpz_sc03057.1.g00020.1.sm.mkhc, Zpz_sc01149.1.g00100.1.am.mk, Zpz_sc00142.1.g00720.1.am.mk, Zpz_sc00944.1.g00060.1.sm.mkhc, Zpz_sc02415.1.g00040.1.sm.mk, Zpz_sc02596.1.g00030.1.am.mk, Zpz_sc04202.1.g00010.1.am.mk, Zpz_sc03994.1.g00010.1.sm.mk, Zpz_sc00069.1.g00370.1.am.mk, Zpz_sc02759.1.g00030.1.sm.mkhc, Zpz_sc00113.1.g00260.1.am.mk, Zpz_sc00167.1.g00220.1.am.mk, Zpz_sc00449.1.g00140.1.sm.mk, Zpz_sc00481.1.g00010.1.am.mk, Zpz_sc01831.1.g00070.1.sm.mkhc, Zpz_sc02722.1.g00030.1.am.mkhc, Zpz_sc00691.1.g00180.1.am.mkhc, Zpz_sc03149.1.g00020.1.am.mk, Zpz_sc00039.1.g00420.1.sm.mkhc,
Zpz_sc01249.1.g00120.1.am.mk, Zpz_sc00443.1.g00330.1.am.mk, Zpz_sc00298.1.g00270.1.am.mk, Zpz_sc00016.1.g00270.1.sm.mk, Zpz_sc00883.1.g00170.1.am.mk, Zpz_sc03882.1.g00050.1.sm.mkhc, Zpz_sc00181.1.g00440.1.am.mk, Zpz_sc04414.1.g00040.1.sm.mk, Zpz_sc03391.1.g00020.1.sm.mk, Zpz_sc01115.1.g00240.1.am.mk, Zpz_sc00509.1.g00120.1.am.mk, Zpz_sc00196.1.g00250.1.sm.mk, Zpz_sc01314.1.g00200.1.sm.mk, Zpz_sc00911.1.g00120.1.am.mkhc, Zpz_sc01753.1.g00060.1.sm.mk, Zpz_sc00366.1.g00330.1.sm.mkhc, Zpz_sc00194.1.g00120.1.sm.mk, Zpz_sc01547.1.g00120.1.sm.mkhc, Zpz_sc00788.1.g00010.1.sm.mk, Zpz_sc01134.1.g00090.1.am.mk, Zpz_sc00039.1.g00600.1.am.mk, Zpz_sc02967.1.g00040.1.sm.mk, Zpz_sc00714.1.g00250.1.sm.mkhc, Zpz_sc01549.1.g00060.1.am.mk, Zpz_sc00269.1.g00270.1.sm.mkhc,
Zpz_sc02106.1.g00120.1.sm.mkhc, Zpz_sc00403.1.g00370.1.am.mk, Zpz_sc03090.1.g00030.1.sm.mk, Zpz_sc01716.1.g00030.1.am.mk, Zpz_sc01700.1.g00040.1.am.mk, Zpz_sc00916.1.g00210.1.sm.mkhc, Zpz_sc00763.1.g00160.1.sm.mk, Zpz_sc07674.1.g00010.1.am.mk, Zpz_sc01976.1.g00090.1.sm.mkhc, Zpz_sc01322.1.g00130.1.sm.mkhc, Zpz_sc00846.1.g00040.1.sm.mk, Zpz_sc01015.1.g00120.1.sm.mk, Zpz_sc00007.1.g00380.1.am.mk, Zpz_sc00923.1.g00240.1.am.mk, Zpz_sc01419.1.g00160.1.sm.mkhc, Zpz_sc00015.1.g00940.1.sm.mk, Zpz_sc00168.1.g00390.1.sm.mkhc, Zpz_sc01365.1.g00010.1.am.mk, Zpz_sc00257.1.g00290.1.sm.mkhc, Zpz_sc00086.1.g00750.1.am.mk, Zpz_sc04585.1.g00010.1.am.mk, Zpz_sc02864.1.g00030.1.sm.mk, Zpz_sc00592.1.g00310.1.am.mk, Zpz_sc01030.1.g00090.1.am.mk, Zpz_sc03471.1.g00080.1.am.mk,
Zpz_sc00083.1.g00260.1.sm.mk, Zpz_sc00349.1.g00030.1.am.mk, Zpz_sc03404.1.g00020.1.am.mk, Zpz_sc00130.1.g00240.1.am.mk, Zpz_sc00090.1.g00660.1.am.mk, Zpz_sc00659.1.g00150.1.sm.mkhc, Zpz_sc00171.1.g00530.1.am.mk, Zpz_sc00528.1.g00170.1.sm.mkhc, Zpz_sc00697.1.g00100.1.sm.mk, Zpz_sc00834.1.g00150.1.sm.mkhc, Zpz_sc01676.1.g00120.1.sm.mkhc, Zpz_sc00653.1.g00130.1.sm.mkhc, Zpz_sc00601.1.g00100.1.am.mk, Zpz_sc03719.1.g00030.1.sm.mk, Zpz_sc00681.1.g00040.1.sm.mkhc, Zpz_sc05476.1.g00010.1.sm.mk, Zpz_sc01964.1.g00040.1.sm.mk, Zpz_sc00791.1.g00120.1.sm.mk, Zpz_sc01790.1.g00060.1.am.mk, Zpz_sc00103.1.g00400.1.am.mk, Zpz_sc01038.1.g00120.1.am.mkhc, Zpz_sc05188.1.g00030.1.am.mkhc, Zpz_sc01596.1.g00050.1.am.mk, Zpz_sc00344.1.g00030.1.am.mk, Zpz_sc01116.1.g00070.1.sm.mk,
Zpz_sc01697.1.g00180.1.sm.mkhc, Zpz_sc00316.1.g00160.1.am.mkhc, Zpz_sc00121.1.g00400.1.sm.mkhc, Zpz_sc01212.1.g00080.1.am.mk, Zpz_sc00151.1.g00180.1.am.mk, Zpz_sc00037.1.g00380.1.sm.mk, Zpz_sc03050.1.g00060.1.sm.mkhc, Zpz_sc00385.1.g00310.1.sm.mkhc, Zpz_sc02126.1.g00110.1.am.mk, Zpz_sc00649.1.g00070.1.sm.mkhc, Zpz_sc04244.1.g00040.1.am.mk, Zpz_sc01891.1.g00120.1.am.mk, Zpz_sc00878.1.g00030.1.sm.mkhc, Zpz_sc00004.1.g00030.1.am.mk, Zpz_sc00448.1.g00190.1.sm.mkhc, Zpz_sc00268.1.g00100.1.am.mk, Zpz_sc00007.1.g00810.1.sm.mk, Zpz_sc00003.1.g01540.1.sm.mkhc, Zpz_sc02213.1.g00050.1.sm.mkhc, Zpz_sc00157.1.g00190.1.am.mk, Zpz_sc04368.1.g00040.1.sm.mk, Zpz_sc02157.1.g00040.1.sm.mkhc, Zpz_sc00074.1.g00580.1.sm.mkhc, Zpz_sc00376.1.g00010.1.am.mk, Zpz_sc03260.1.g00030.1.am.mkhc,
Zpz_sc00838.1.g00200.1.sm.mkhc, Zpz_sc00517.1.g00260.1.sm.mkhc, Zpz_sc09272.1.g00010.1.sm.mk, Zpz_sc05949.1.g00020.1.sm.mk, Zpz_sc02597.1.g00090.1.am.mk, Zpz_sc03033.1.g00010.1.sm.mk, Zpz_sc00864.1.g00010.1.sm.mk, Zpz_sc01462.1.g00030.1.sm.mk, Zpz_sc02025.1.g00020.1.sm.mkhc, Zpz_sc01313.1.g00050.1.sm.mkhc, Zpz_sc02316.1.g00110.1.am.mk, Zpz_sc02614.1.g00020.1.sm.mk, Zpz_sc01719.1.g00120.1.sm.mk, Zpz_sc00931.1.g00150.1.sm.mk, Zpz_sc00048.1.g00220.1.am.mk, Zpz_sc03737.1.g00030.1.am.mk, Zpz_sc02351.1.g00020.1.am.mk, Zpz_sc01494.1.g00070.1.am.mk, Zpz_sc00799.1.g00030.1.sm.mk, Zpz_sc00058.1.g00570.1.sm.mkhc, Zpz_sc01557.1.g00050.1.sm.mk, Zpz_sc00657.1.g00370.1.sm.mkhc, Zpz_sc00495.1.g00110.1.am.mk, Zpz_sc02547.1.g00120.1.am.mk, Zpz_sc02713.1.g00020.1.am.mk,
Zpz_sc00511.1.g00330.1.es.mkhc, Zpz_sc01115.1.g00250.1.sm.mkhc, Zpz_sc01676.1.g00110.1.am.mk, Zpz_sc01790.1.g00040.1.am.mk, Zpz_sc00037.1.g00270.1.sm.mk, Zpz_sc02524.1.g00030.1.sm.mk, Zpz_sc01195.1.g00020.1.am.mk, Zpz_sc01527.1.g00160.1.sm.mkhc, Zpz_sc01518.1.g00060.1.sm.mkhc, Zpz_sc02682.1.g00010.1.sm.mk, Zpz_sc02153.1.g00110.1.sm.mk, Zpz_sc00483.1.g00010.1.sm.mk, Zpz_sc00108.1.g00430.1.sm.mkhc, Zpz_sc01942.1.g00040.1.am.mk, Zpz_sc00530.1.g00320.1.sm.mk, Zpz_sc00134.1.g00600.1.sm.mk, Zpz_sc03186.1.g00030.1.am.mk, Zpz_sc00645.1.g00210.1.am.mk, Zpz_sc00990.1.g00110.1.sm.mk, Zpz_sc05047.1.g00010.1.sm.mk, Zpz_sc00046.1.g00310.1.am.mk, Zpz_sc01844.1.g00070.1.sm.mk, Zpz_sc00668.1.g00070.1.am.mkhc, Zpz_sc00878.1.g00250.1.sm.mk, Zpz_sc01779.1.g00090.1.am.mkhc,
Zpz_sc04898.1.g00010.1.sm.mk, Zpz_sc01718.1.g00070.1.sm.mk, Zpz_sc00011.1.g00580.1.sm.mk, Zpz_sc00434.1.g00170.1.sm.mkhc, Zpz_sc01531.1.g00060.1.sm.mkhc, Zpz_sc00585.1.g00290.1.am.mk, Zpz_sc01833.1.g00010.1.sm.mk, Zpz_sc00365.1.g00040.1.sm.mkhc, Zpz_sc03607.1.g00030.1.am.mk, Zpz_sc00206.1.g00130.1.am.mk, Zpz_sc02475.1.g00120.1.am.mk, Zpz_sc02732.1.g00040.1.sm.mkhc, Zpz_sc01951.1.g00030.1.sm.mk, Zpz_sc00554.1.g00170.1.sm.mkhc, Zpz_sc00807.1.g00090.1.sm.mk, Zpz_sc00152.1.g00220.1.sm.mkhc, Zpz_sc00530.1.g00150.1.sm.mkhc, Zpz_sc00804.1.g00310.1.sm.mkhc, Zpz_sc04216.1.g00030.1.am.mkhc, Zpz_sc02826.1.g00040.1.sm.mkhc, Zpz_sc01202.1.g00230.1.am.mkhc, Zpz_sc01469.1.g00050.1.sm.mkhc, Zpz_sc01205.1.g00250.1.am.mk, Zpz_sc00088.1.g00790.1.am.mk, Zpz_sc01420.1.g00060.1.am.mk,
Zpz_sc00159.1.g00070.1.am.mk, Zpz_sc00033.1.g00640.1.am.mk, Zpz_sc11412.1.g00010.1.am.mk, Zpz_sc01716.1.g00110.1.am.mk, Zpz_sc01585.1.g00060.1.am.mkhc, Zpz_sc01483.1.g00150.1.am.mk, Zpz_sc05273.1.g00020.1.am.mk, Zpz_sc00965.1.g00090.1.sm.mkhc, Zpz_sc00447.1.g00070.1.am.mk, Zpz_sc00660.1.g00260.1.sm.mkhc, Zpz_sc00437.1.g00200.1.sm.mk, Zpz_sc01700.1.g00050.1.am.mk, Zpz_sc00926.1.g00040.1.sm.mkhc, Zpz_sc00091.1.g00300.1.sm.mk, Zpz_sc00609.1.g00220.1.sm.mk, Zpz_sc00048.1.g00190.1.am.mk, Zpz_sc00616.1.g00100.1.sm.mk, Zpz_sc01240.1.g00130.1.sm.mk, Zpz_sc00236.1.g00370.1.am.mk, Zpz_sc02770.1.g00070.1.sm.mkhc, Zpz_sc00097.1.g00270.1.sm.mkhc, Zpz_sc00281.1.g00140.1.am.mk, Zpz_sc00064.1.g00060.1.sm.mkhc, Zpz_sc00297.1.g00060.1.sm.mk, Zpz_sc01237.1.g00150.1.am.mk,
Zpz_sc00031.1.g00050.1.sm.mk, Zpz_sc00084.1.g00570.1.sm.mkhc, Zpz_sc00339.1.g00050.1.sm.mk, Zpz_sc00322.1.g00500.1.sm.mk, Zpz_sc01162.1.g00130.1.am.mk, Zpz_sc06538.1.g00010.1.sm.mk, Zpz_sc00510.1.g00190.1.sm.mk, Zpz_sc00838.1.g00260.1.sm.mkhc, Zpz_sc00713.1.g00060.1.am.mkhc, Zpz_sc01988.1.g00050.1.sm.mkhc, Zpz_sc00777.1.g00040.1.sm.mkhc, Zpz_sc01055.1.g00260.1.am.mk, Zpz_sc00318.1.g00110.1.sm.mkhc, Zpz_sc02465.1.g00110.1.sm.mk, Zpz_sc03213.1.g00020.1.am.mk, Zpz_sc01281.1.g00120.1.sm.mk, Zpz_sc03910.1.g00050.1.sm.mk, Zpz_sc00418.1.g00260.1.sm.mkhc, Zpz_sc01980.1.g00040.1.am.mk, Zpz_sc00411.1.g00300.1.sm.mkhc, Zpz_sc01224.1.g00160.1.am.mk, Zpz_sc00059.1.g00040.1.sm.mk, Zpz_sc00927.1.g00040.1.am.mk, Zpz_sc00013.1.g00270.1.am.mkhc, Zpz_sc01482.1.g00200.1.sm.mkhc
